# Taurine and hypotaurine metabolism - Klebsiella terrigena
KEGG pathway rtg00430
Organism: Klebsiella terrigena (Prokaryotes > Bacteria > Enterobacteria > Klebsiella)
Derived from the reference map by orthology, which does not show that the pathway is active here.
Class: Metabolism > Metabolism of other amino acids

[Phosphate acetyltransferase-acetate kinase pathway, acetyl-CoA => acetate (module M00579, complete in this genome)]
1. Acetyl-CoA <=> Acetyl phosphate. Acetyl-CoA + Orthophosphate <=> CoA + Acetyl phosphate (R00230, EC 2.3.1.8). Catalysed by phosphate acetyltransferase: pta (NCTC13098_01972); putative phosphotransacetylase: pduL_2 (NCTC13098_04246).
2. Acetyl phosphate <=> Acetate. ATP + Acetate <=> ADP + Acetyl phosphate (R00315, EC 2.7.2.1). Catalysed by acetate kinase: ackA (NCTC13098_01973).

[Further reactions]
- 2-Oxoglutarate + Taurine => L-Glutamate + Sulfoacetaldehyde. Taurine + 2-Oxoglutarate <=> Sulfoacetaldehyde + L-Glutamate (R01684, EC 2.6.1.55). Catalysed by taurine---2-oxoglutarate transaminase: tpa_2 (NCTC13098_05467).
- Sulfoacetaldehyde => 2-Hydroxyethanesulfonate. Sulfoacetaldehyde + NADPH + H+ <=> 2-Hydroxyethanesulfonate + NADP+ (R02600, EC 1.1.1.313). Catalysed by sulfoacetaldehyde reductase: sdh (NCTC13098_05468).
- Taurine => 5-L-Glutamyl-taurine. (5-L-Glutamyl)-peptide + Taurine <=> Peptide + 5-L-Glutamyl-taurine (R01687, EC 2.3.2.2). Catalysed by gamma-glutamyltranspeptidase / glutathione hydrolase: ggt_1 (NCTC13098_00389), ggt_2 (NCTC13098_00390), ywrD_1 (NCTC13098_02625), ywrD_2 (NCTC13098_02626).
- Taurine => Aminoacetaldehyde + Sulfite. Taurine + 2-Oxoglutarate + Oxygen <=> Sulfite + Aminoacetaldehyde + Succinate + CO2 (R05320, EC 1.14.11.17). Catalysed by taurine dioxygenase: tauD (NCTC13098_05891).

[Modules complete in this genome]
- Phosphate acetyltransferase-acetate kinase pathway, acetyl-CoA => acetate (M00579)
